Lipoate biosynthesis in Candidatus Roseilinea

Genome GCA_025998955.1 (Chloroflexota); 2 of 3 orthologous groups present.

- LipA, Lipoate synthase (COG0320; EC 2.8.1.8): KatS3mg053_2926 (BCX04988.1, 322 aa)
- LplA, Lipoate-protein ligase A (COG0095; EC 6.3.1.20): KatS3mg053_0384 (BCX02446.1, 265 aa)
Not found in this genome: LipB (COG0321)
